Valine, leucine and isoleucine degradation - Corynebacterium jeddahense
KEGG pathway cjh00280
Organism: Corynebacterium jeddahense (Prokaryotes > Bacteria > Actinomycetota > Corynebacterium)
Projected from a reference pathway through KEGG orthologs, so not all of it need apply to this organism.
Only part of this genome's gene assignments is listed here.
Class: Metabolism > Amino acid metabolism

Reactions:
- L-Leucine <=> 4-Methyl-2-oxopentanoate. L-Leucine + 2-Oxoglutarate <=> 4-Methyl-2-oxopentanoate + L-Glutamate (R01090, EC 2.6.1.42). Catalysed by branched-chain amino acid aminotransferase: ilvE (CJEDD_08425).
- Enzyme N6-(dihydrolipoyl)lysine => Enzyme N6-(lipoyl)lysine. Enzyme N6-(dihydrolipoyl)lysine + NAD+ <=> Enzyme N6-(lipoyl)lysine + NADH + H+ (R07618, EC 1.8.1.4). Catalysed by dihydrolipoyl dehydrogenase: lpd (CJEDD_01290).
- Propanoyl-CoA => (S)-Methylmalonyl-CoA. ATP + Propanoyl-CoA + HCO3- <=> ADP + Orthophosphate + (S)-Methylmalonyl-CoA (R01859, EC 6.4.1.3). Catalysed by acetyl-CoA/propionyl-CoA/long-chain acyl-CoA carboxylase, biotin carboxylase, biotin carboxyl carrier protein: accC1 (CJEDD_02715), accC2 (CJEDD_03800); propionyl-CoA/long-chain acyl-CoA carboxylase carboxyl transferase subunit: accD1 (CJEDD_02750).
- L-Valine <=> 3-Methyl-2-oxobutanoic acid. L-Valine + 2-Oxoglutarate <=> 3-Methyl-2-oxobutanoic acid + L-Glutamate (R01214, EC 2.6.1.42). Catalysed by branched-chain amino acid aminotransferase: ilvE.
- L-Isoleucine <=> (S)-3-Methyl-2-oxopentanoic acid. L-Isoleucine + 2-Oxoglutarate <=> (S)-3-Methyl-2-oxopentanoic acid + L-Glutamate (R02199, EC 2.6.1.42). Catalysed by branched-chain amino acid aminotransferase: ilvE.
